N(7)-methylguanine-tRNA biosynthesis in Halalkalibacter akibai JCM 9157

Class: tRNA modification. Proteins placed by automatic annotation (unreviewed entries).

Member: tRNA (guanine(46)-N(7))-methyltransferase (EC 2.1.1.33). Genes: trmB (JCM9157_1236, W4QRB8)
  guanosine(46) in tRNA + S-adenosyl-L-methionine = N(7)-methylguanosine(46) in tRNA + S-adenosyl-L-homocysteine [RHEA:42708]
